Organism: Lactuca sativa
Source: LettuceCyc enzyme list, placed on PMN pathways by enzyme name (computationally predicted pathway/genome database)

Steps:
1. D-myo-inositol (1,3,4)-trisphosphate + ATP => H+ + D-myo-inositol (1,3,4,6)-tetrakisphosphate + ADP (EC 2.7.1.159)
   enzyme: inositol 1,3,4-triphosphate 6 kinase, encoded by LSAT_1_V5_GN_4_30681, LSAT_1_V5_GN_4_139881, LSAT_1_V5_GN_6_80320, LSAT_1_V5_GN_3_18841, LSAT_1_V5_GN_1_300, LSAT_1_V5_GN_8_4800, LSAT_1_V5_GN_4_30740
2. D-myo-inositol (1,3,4,6)-tetrakisphosphate + ATP => H+ + D-myo-inositol 1,3,4,5,6-pentakisphosphate + ADP (EC 2.7.1.140)
   no enzyme is linked to this step in the database
3. D-myo-inositol (1,3,4)-trisphosphate + ATP => H+ + D-myo-inositol (1,3,4,5)-tetrakisphosphate + ADP (EC 2.7.1.159)
   enzyme: myo-inositol polyphosphate kinase, encoded by LSAT_1_V5_GN_4_30681, LSAT_1_V5_GN_4_139881, LSAT_1_V5_GN_6_80320, LSAT_1_V5_GN_3_18841, LSAT_1_V5_GN_1_300, LSAT_1_V5_GN_8_4800, LSAT_1_V5_GN_4_30740
4. D-myo-inositol (1,3,4,5)-tetrakisphosphate + ATP => H+ + D-myo-inositol 1,3,4,5,6-pentakisphosphate + ADP (EC 2.7.1.151)
   no enzyme is linked to this step in the database
5. ATP + D-myo-inositol 1,3,4,5,6-pentakisphosphate => ADP + phytate + H+ (EC 2.7.1.158)
   enzyme: inositol-1,3,4,5,6-pentakisphosphate 2-kinase, encoded by LSAT_1_V5_GN_5_3401, LSAT_1_V5_GN_0_45760, LSAT_1_V5_GN_6_69620, LSAT_1_V5_GN_6_80320, LSAT_1_V5_GN_3_18841, LSAT_1_V5_GN_9_113141
   follows step 2

Genes (11): LSAT_1_V5_GN_4_30681, LSAT_1_V5_GN_4_139881, LSAT_1_V5_GN_6_80320, LSAT_1_V5_GN_3_18841, LSAT_1_V5_GN_1_300, LSAT_1_V5_GN_8_4800, LSAT_1_V5_GN_4_30740, LSAT_1_V5_GN_5_3401, LSAT_1_V5_GN_0_45760, LSAT_1_V5_GN_6_69620, LSAT_1_V5_GN_9_113141

Pathway name: 1D-myo-inositol hexakisphosphate biosynthesis V (from Ins(1,3,4)P3)

Identifier: PWY-6554
Synonyms: phytate biosynthesis
Pathway class: Phytate Biosynthesis
Linked pathways: phytate -> inositol diphosphates biosynthesis
Evidence in the reference record: computational

Summary (from the reference record of this pathway):
Summary from MetaCyc: General Background 1D-myo-inositol 1,2,3,4,5,6-hexakisphosphate (phytate, phytic acid) is one of the most prevalent forms of phosphorylated inositols in the eukaryotic cell, with a total concentration of 15-100 μM [PMID 3426614, 1684044, 8435066]. It's cellular distribution is not completely known - some of it is soluble, some is "wall-papered" around membranes, while some is bound to proteins [PMID 9838040]. In plant seeds, large amount of phytate are complexed with cations and deposited as globular inclusions in membrane-bound storage bodies [PMID 15700415]. The compound has been proposed to have a number of signaling roles, including regulation of insulin exocytosis [PMID 9114007], regulation of nuclear mRNA export [PMID 10390371, 10683435], binding of the clathrin assembly proteins AP2 and AP3 [PMID 1849645, 1371119], inhibition of clathrin cage assembly [PMID 7814377, 7829485], and inhibition of serine and threonine protein phosphatases that are thought to regulate L-type Ca2+ channels [PMID 9334307]. About This Pathway In plant cells phytate serves as a storage form of myo-inositol, phosphate and mineral nutrients for utilization during seed germination and seedling growth. It is deposited within single-membrane storage organelles referred to as protein bodies and is usually present as mixed complexes with different cations, including K+, Mg2+, Ca2+, Fe2+, and Zn2+, known as phytin [PMID 11590064, 8744268]. Although phytin only makes up about 1% of the seed weight, it may contain up to 80% of the total seed phosphorus [PMID 15700415]. Phytate is also present in other plant tissues and organs such as pollen, roots, tuber and turions in smaller quantities [PMID 14568069]. One phytate biosynthetic pathway found in plants proceeds from D-myo-inositol (1,4,5)-trisphosphate (produced by phospholipase C) as described in 1D-myo-inositol hexakisphosphate biosynthesis I (from Ins(1,4,5)P3) by a series of successive phosphorylations carried out by only two enzymes. A second, indirect pathway, has been suggested to occur via D-myo-inositol (1,3,4)-trisphosphate. The pathway is indirect because D-myo-inositol (1,3,4)-trisphosphate itself is produced from D-myo-inositol (1,4,5)-trisphosphate (see D-myo-inositol (1,3,4)-trisphosphate biosynthesis). However, once formed, D-myo-inositol (1,3,4)-trisphosphate can be phosphorylated by inositol-tetrakisphosphate 1-kinase [multifunctional] (AT5G16760.1), an enzyme that does not recognize D-myo-inositol (1,4,5)-trisphosphate as substrate [PMID 14568069]. The products of AT5G16760.1 are then phosphorylated further by the same enzymes used in 1D-myo-inositol hexakisphosphate biosynthesis I (from Ins(1,4,5)P3).
